Protoheme biosynthesis in Methylosinus trichosporium OB3b

Class: Porphyrin-containing compound metabolism. Proteins placed by automatic annotation (unreviewed entries).

Sub-pathway: protoheme from protoporphyrin-IX
Step 1 of 1: protoporphyrin ferrochelatase (EC 4.98.1.1); coproporphyrin ferrochelatase (EC 4.99.1.9). Genes: hemH (CQW49_13530, A0A2D2D1C2)
  heme b + 2 H(+) = protoporphyrin IX + Fe(2+) [RHEA:22584]
  Fe-coproporphyrin III + 2 H(+) = coproporphyrin III + Fe(2+) [RHEA:49572]
